Heme O biosynthesis in Mycobacterium helveticum

Class: Porphyrin-containing compound metabolism. Proteins placed by automatic annotation (unreviewed entries).

Sub-pathway: heme O from protoheme
Step 1 of 1: heme o synthase (EC 2.5.1.141). Genes: ctaB (FPZ47_07400, A0A557XXN2)
  heme b + (2E,6E)-farnesyl diphosphate + H2O = Fe(II)-heme o + diphosphate [RHEA:28070]
